Entner-Doudoroff pathway in Lentilitoribacter Alg239-R112

Genome GCF_900537175.1 (Alphaproteobacteria); 1 of 1 orthologous groups present.

- Eda, 2-keto-3-deoxy-6-phosphogluconate aldolase (COG0800; EC 4.1.2.14): G3W54_RS05035 (WP_162652022.1, 202 aa), G3W54_RS11185 (WP_162653125.1, 212 aa)
  2-dehydro-3-deoxy-6-phospho-D-gluconate = D-glyceraldehyde 3-phosphate + pyruvate
